Organism: Fictibacillus aquaticus. Proteins placed by automatic annotation (unreviewed entries).

Sub-pathway: glycine from L-serine
Step 1 of 1: glycine hydroxymethyltransferase (EC 2.1.2.1). Genes: glyA (CGZ90_12175, A0A235F905)
  (6R)-5,10-methylene-5,6,7,8-tetrahydrofolate + glycine + H2O = (6S)-5,6,7,8-tetrahydrofolate + L-serine [RHEA:15481]

Pathway: glycine biosynthesis (amino-acid biosynthesis) in Fictibacillus aquaticus.
